4-aminobutanoate degradation in Lobosporangium transversale

Class: Amino-acid degradation. Proteins placed by automatic annotation (unreviewed entries).

Member: succinate-semialdehyde dehydrogenase (NAD(+)) (EC 1.2.1.24); succinate-semialdehyde dehydrogenase [NAD(P)(+)] (EC 1.2.1.16); succinate-semialdehyde dehydrogenase (NADP(+)) (EC 1.2.1.79). Genes: BCR41DRAFT_357108 (A0A1Y2GKA1)
  succinate semialdehyde + NAD(+) + H2O = succinate + NADH + 2 H(+) [RHEA:13217]
  succinate semialdehyde + NADP(+) + H2O = succinate + NADPH + 2 H(+) [RHEA:13213]
